Upstream protein: Prkd3
Organism: Mus musculus (translated from human by orthology)
Modification: phosphorylation
Evidence: text mining, prediction, high-throughput screens or automatic expansion of pathway diagrams; not curated as such by hand; the effect may be indirect
Protein name: Serine/threonine-protein kinase D3

Proteins and sites reported downstream:
Cert1: Ser132 [Reactome]
Rela: Ser276 [RLIMS-P; PMID 22797919]; Ser534 [RLIMS-P; PMID 22797919]; Ser538 [RLIMS-P; PMID 22797919]